A KEGG organism pathway
Organism: Xiphias gladius (swordfish) (Eukaryotes > Animals > Fishes > other Teleostei)
The steps and any description are KEGG's general ones. This genome's genes are matched to them by orthology.

Interactions and regulation (reference wiring, genes placed by orthology)
- Key: -> activation, -| inhibition, => induced expression, =| repressed expression, --- binding, -+- dissociation, ..> indirect effect, -/- lost interaction, ... state change.
- nfs1 -> mpst/120800038 [TST]
- mpst/120800038 [TST] -> mocs3
- ctu1 -> ctu2
- nfs1 -> mocs3
- urm1 -> mocs3
- 120806152 [MOCS2B] --- mocs3; mocs2

Genes
- mpst (120788170): 3-mercaptopyruvate sulfurtransferase [K01011; EC 2.8.1.1, 2.8.1.2]
- 120800038: 3-mercaptopyruvate sulfurtransferase-like [K01011; EC 2.8.1.1, 2.8.1.2]
- 120806152: molybdopterin synthase catalytic subunit [K03635; EC 2.8.1.12]
- nfs1 (120807140): cysteine desulfurase [K04487; EC 2.8.1.7]
- mocs3 (120795800): adenylyltransferase and sulfurtransferase [K11996; EC 2.7.7.80, 2.8.1.11]
- urm1 (120806018): ubiquitin related modifier 1 [K12161]
- ctu1 (120804735): cytoplasmic tRNA 2-thiolation protein 1 [K14168; EC 2.7.7.-]
- ctu2 (120796497): cytoplasmic tRNA 2-thiolation protein 2 [K14169]
- mocs2 (120806154): molybdopterin synthase sulfur carrier subunit [K21232]

Name of this pathway: Sulfur relay system - Xiphias gladius (swordfish)
KEGG pathway xgl04122
Class: Genetic Information Processing > Folding, sorting and degradation

Ubiquitin and ubiquitin-like proteins (Ubls) are signalling messengers that control many cellular functions, such as cell proliferation, apoptosis, and DNA repair. It is suggested that Ub-protein modification evolved from prokaryotic sulfurtransfer systems. Molybdenum cofactor (Moco) and thiamin are sulfur-containing cofactors whose biosynthesis includes a key sulfur transfer step that uses unique sulfur carrier proteins, MoaD and ThiS. Ubiquitin, MoaD, and ThiS are all structurally related proteins whose C-termini are activated through adenylation by homologous E1-like enzymes. s2T biosynthesis may share similar chemistry with Moco and thiamin synthesis. In Saccharomyces cerevisiae, Urm1 and Uba4 function as part of a ubl protein conjugation system, though they have sequence homology to bacterial sulfur-transfer enzymes and the ability to function in sulfur transfer.
